Organism: Oryza brachyantha
Source: MapMan bin assignment (PLAZA 5.0)

Genes assigned to this bin (2):
- LOC102704069 (protein PAM68, chloroplastic-like)
- OB10G23800

MapMan bin: Photosynthesis > photophosphorylation > photosystem II > assembly > assembly factor (PAM68)
Identifier: 1.1.1.3.14
Parent bin: Photosynthesis > photophosphorylation > photosystem II > assembly
